Pathway: Efferocytosis - Aspergillus oryzae
KEGG pathway aor04148
Organism: Aspergillus oryzae (Eukaryotes > Fungi > Ascomycetes > Eurotiomycetes)
The steps and any description are KEGG's general ones. This genome's genes are matched to them by orthology.
Class: Cellular Processes > Transport and catabolism

## Interactions and regulation (reference wiring, genes placed by orthology)
* unnamed protein product binds unnamed protein product.
* unnamed protein product changes state to Phosphatidylserine.
* unnamed protein product inhibits unnamed protein product.
* unnamed protein product indirectly induces expression of unnamed protein product.
* unnamed protein product changes state to L-Arginine.

## Genes
* unnamed protein product (AO090038000306): sphingosine kinase, involved in sphingolipid metabolism [K04718; EC 2.7.1.91]
* unnamed protein product (AO090003000402): mitogen-activated protein kinase [K04371; EC 2.7.11.24]
* unnamed protein product (AO090003000051): Ca2+ transporting ATPase [K05853; EC 7.2.2.10]
* unnamed protein product (AO090020000466): mitogen-activated protein kinase [K04441; EC 2.7.11.24]
* unnamed protein product (AO090701000642): mitogen-activated protein kinase [K04441; EC 2.7.11.24]
* unnamed protein product (AO090120000287): dual specificity phosphatase [K04459; EC 3.1.3.16, 3.1.3.48]
* unnamed protein product (AO090011000813): P-type ATPase [K14802; EC 7.6.2.1]
* unnamed protein product (AO090012001026): cell cycle control protein [K26935]
* unnamed protein product (AO090010000773): regulator of Rac1, required for phagocytosis and cell migration [K12366]
* unnamed protein product (AO090020000127): Ras-related small GTPase, Rho type [K04392]
* unnamed protein product (AO090023000765): GTPase Rab5/YPT51 and related small G protein superfamily GTPases [K07888]
* unnamed protein product (AO090003000824): vacuolar assembly/sorting protein VPS8 [K20178]
* unnamed protein product (AO090023000240): vacuolar assembly/sorting protein PEP5/VPS11 [K20179]
* unnamed protein product (AO090113000006): vacuolar assembly/sorting protein VPS16 [K20180]
* unnamed protein product (AO090009000607): vacuolar sorting protein PEP3/VPS18 [K20181]
* unnamed protein product (AO090026000225): vacuolar sorting protein VPS33/slp1 (Sec1 family) [K20182]
* unnamed protein product (AO090005000443): vacuolar assembly/sorting proteins VPS39/VAM6/VPS3 [K20183]
* unnamed protein product (AO090003000675): vacuolar assembly/sorting protein VPS41 [K20184]
* unnamed protein product (AO090120000329): Ras-related GTPase [K07897; EC 3.6.5.2]
* unnamed protein product (AO090001000374): predicted protein [K23678]
* unnamed protein product (AO090001000486): predicted membrane protein [K23678]
* unnamed protein product (AO090003000697): arginase [K01476; EC 3.5.3.1]
* unnamed protein product (AO090011000557): arginase/agmatinase/formimionoglutamate hydrolase, arginase family [K01476; EC 3.5.3.1]
* unnamed protein product (AO090023000771): ornithine decarboxylase [K01581; EC 4.1.1.17]
* unnamed protein product (AO090026000097): ornithine decarboxylase [K01581; EC 4.1.1.17]
* unnamed protein product (AO090026000380): ornithine decarboxylase [K01581; EC 4.1.1.17]
* unnamed protein product (AO090038000189): ornithine decarboxylase [K01581; EC 4.1.1.17]
* unnamed protein product (AO090010000475): ubiquinol cytochrome c reductase, subunit RIP1 [K00411; EC 7.1.1.8]
* unnamed protein product (AO090020000490): triglyceride lipase-cholesterol esterase [K01052; EC 3.1.1.13]
